One subsystem of Lactobacillus rogosae strain ATCC 27753 (Tjmoutinho/Lactobacillus), a genome-scale metabolic model of [Lactobacillus] rogosae: 3 reactions and 1 gene.
The model file names no subsystems; reactions are grouped by the subsystem or pathway that their identifiers have in BiGG, VMH, KEGG or MetaCyc, so a group may be only a fragment of its pathway.

- H2O + NAD + NH3 <=> NADH + 2 H+ + Hydroxylamine in the cytosol. ammonia:NAD+ oxidoreductase (EC 1.7.1.10, 1.7.99.1), encoded by 706562_._3_._peg_._437.
- 2 H2O + NH3 + 6 Cytochrome c3+ => 8 H+ + Nitrite + 6 Cytochrome c2+ in the cytosol. ammonia:ferricytochrome-c oxidoreductase (EC 1.7.2.2), no gene assigned.
- 8 H+ + Nitrite + 6 Reducedferredoxin => 2 H2O + NH3 + 6 Oxidizedferredoxin in the cytosol. Ammonia:ferredoxin oxidoreductase (EC 1.7.7.1), no gene assigned.

Subsystem: Nitrogen metabolism